miR-499 (seed UAAGACU)
Canis lupus familiaris, TargetScanHuman 8.0

Members: cfa-miR-499 UUAAGACUUGCAGUGAUGUUU

Method: default predictions from seed matches in 3' UTRs; a lower score predicts stronger repression; sites lie in this species' sequence aligned to the human 3' UTR, and genes are matched by the human symbol

Cumulative weighted context++ score -0.4 or lower (18):
- FAM199X (family with sequence similarity 199, X-linked)
- EVL (Enah/Vasp-like)
- RAB5C (RAB5C, member RAS oncogene family)
- ZNF24 (zinc finger protein 24)
- NBEAL1 (neurobeachin like 1)
- DUSP11 (dual specificity phosphatase 11)
- NOCT (nocturnin)
- CXorf24
- POLB (DNA polymerase beta)
- OSBPL1A (oxysterol binding protein like 1A)
- PFN2 (profilin 2)
- HNRNPC (heterogeneous nuclear ribonucleoprotein C)
- RALYL (RALY RNA binding protein like)
- ZNF19 (zinc finger protein 19)
- LIN28B (lin-28 homolog B)
- H2AZ1 (H2A.Z variant histone 1)
- PAPOLA (poly(A) polymerase alpha)
- ZNRF2 (zinc and ring finger 2)

Score from -0.4 to -0.2 (75):
ABHD17B, ABI1, AC012215.1, AHCYL1, AP3S1, ARID2, BACE2, C5orf24, CACNB2, CDC6, CDCA7, CDKN1A, CGRRF1, CSNK1G1, DCAF12, DENND4C, EDAR, EEF1A1, ELAVL4, FAM168B, FAM178B, FAT1, FOXP2, FZD8, H3-3B,
IKZF2, INIP, IRF2BPL, IRX5, KDM7A, KLF7, KPNA3, LAMP3, LCOR, LIN7C, LOC611401, LUZP2, MACROH2A1, MSI2, MYLK, NCBP2, NIPAL1, P4HA1, PACS2, PDCD4, PHLDA2, PPP3CA, PRKAR1A, PRKCI, PTAR1,
PTBP3, QKI, RAB21, RBM7, REEP1, RSBN1, SCRN1, SEC11A, SGIP1, SHCBP1, SHISA6, SINHCAF, SLC12A2, SMIM14, SOX4, SOX5, SRSF4, TESK2, TGFBR1, TMEM189-UBE2V1, UBE2V1, UBE2V2, UBE2W, USO1, ZIC3

Score weaker than -0.2, or not scored (314):
ABAT, ACBD5, ACVR2B, ADAM10, ADCYAP1, AEBP2, AGO3, AKR1D1, AL117190.3, AMOT, ANKRD13C, ANKRD26, ANKRD40, ANKS1B, AP1G1, ARGLU1, ARID3A, ARID5B, ASB7, ATF2, ATG7, ATRN, AURKA, AZIN2, BCL11B,
BHLHE41, BNC2, BTBD7, BTG1, BTLA, C1D, C20orf112, C6orf120, CAMTA2, CBX5, CCDC71L, CDC27, CDCA4, CDH2, CDH4, CDK13, CDK14, CDK19, CDK6, CDYL2, CELF1, CELF2, CELSR1, CFL2, CHD9,
CHL1, CHSY3, CMC1, CNOT6L, CNTN5, CNTNAP2, CNTNAP5, COL19A1, COL4A3, COMMD2, COMT, CPSF2, CPT1A, CREBZF, CRP, CSRNP3, DCP2, DDX3X, DGCR8, DNAJB2, DNAJC28, DNAL1, DPP8, DPYSL2, DSN1,
DST, DYRK2, EBF1, EEIG2, EFNB1, EIF3J, EIF4A2, EIF4E, EIF4E3, EIF4G2, EIF5, ELAVL2, ELMOD2, EMC7, EML4, EPHA3, ESRRG, ETS1, EVI5, EYA4, FAM110B, FAM131B, FAM168A, FAM204A, FAM217B,
FAM76A, FARP1, FBXL20, FBXL3, FBXO42, FBXW7, FEM1C, FGF2, FGF9, FNDC3A, FNIP1, FNIP2, FOXG1, FOXO4, FUBP3, FUT9, FZD4, GAB2, GABRA1, GATA4, GJA9, GLIPR1, GLYR1, GPBP1, GPC6,
GPR180, GXYLT1, HACL1, HDX, HIC2, HLCS, HNRNPA2B1, HOOK3, HOXD10, HOXD9, HP1BP3, HSPA4, HSPA4L, IFFO2, IKZF5, IL1RAPL1, IMPG2, INSR, ITGA2, ITGBL1, JADE1, JAG1, JPH1, KCNN3, KCTD16,
KIAA1549, KIAA1614, KIAA2018, KIF3C, KIF5B, KLHL15, KLHL42, KRAS, LETMD1, LMCD1, LMX1A, LOC119868757, LRCH2, LRP6, LRP8, LRRC8A, LRRTM1, MAP3K2, MAP7, MAPK6, MAPRE2, MARCKS, MED13, MEGF11, MEIS1,
MICOS10, MINDY2, MINDY3, MMP16, MSH6, MSL1, MTDH, MTMR3, MYCBP, MYEF2, NABP1, NAV2, NCKAP5, NLK, NOVA1, NRIP1, OSBP, PAIP2B, PANK1, PAPOLG, PBRM1, PCDH7, PDE10A, PEX7, PIP5K1C,
PIWIL2, PLRG1, POGZ, PPAP2B, PPFIA2, PPIL4, PPM1D, PPP3CB, PPP6C, PRKAA2, PRKAB2, PRMT3, PROSER2, PTBP2, PTPDC1, PTPN4, PTPRG, PURB, RAB11A, RAB11FIP4, RAB3C, RAD51L3-RFFL, RANBP9, RASGRP3, RBMS3,
RELCH, RFFL, RFX7, RIMS1, RMND5B, RNF145, RNF152, RNF220, RNF44, RPAP2, RTKN2, RYBP, SATB1, SCN4A, SDC2, SEC62, SECISBP2L, SERTAD2, SETBP1, SH3BP5, SH3KBP1, SIX1, SLC24A2, SLC35A4, SLC35F1,
SLC41A1, SLC45A4, SLC66A3, SLC7A6, SLC8A3, SMIM15, SNRK, SNX2, SORL1, SOS2, SOX6, SRCIN1, SRGAP2, SRPK2, STAT1, STAU2, STC1, STEAP2, STXBP6, SYAP1, SYT6, TACC1, TANC1, TARDBP, TBC1D22B,
TBC1D4, TCF12, THRA, TLE4, TM9SF3, TMBIM6, TMEM178B, TOP1, TOX3, TPT1, TRIM13, TRIM67, TRPM3, TSHZ2, TSPAN12, UBN1, UBN2, UNC5D, USP24, USP47, VAV3, VCPIP1, VGLL2, VKORC1L1, WDR41,
WDR82, XKR4, XRN1, YBX1, YIPF6, YY1, ZBTB10, ZCCHC14, ZDHHC13, ZDHHC2, ZEB2, ZNF280C, ZNF281, ZSWIM6
